Glycerolipid metabolism - Dialister hominis
KEGG pathway dho00561
Organism: Dialister hominis (Prokaryotes > Bacteria > other Bacillota > Dialister)
Genes are placed on KEGG's reference pathway by orthology. The organism may not use every step.
Class: Metabolism > Lipid metabolism

## Reactions
* 1-Acyl-sn-glycerol 3-phosphate => Phosphatidate. Phosphatidate + CoA <=> 1-Acyl-sn-glycerol 3-phosphate + Acyl-CoA (R02241, EC 2.3.1.51). Catalysed by 1-acyl-sn-glycerol-3-phosphate acyltransferase: Dia5BBH33_05780.
* Acyl phosphate + sn-Glycerol 3-phosphate => 1-Acyl-sn-glycerol 3-phosphate. Acyl phosphate + sn-Glycerol 3-phosphate <=> 1-Acyl-sn-glycerol 3-phosphate + Orthophosphate (R12241, EC 2.3.1.275). Catalysed by acyl phosphate:glycerol-3-phosphate acyltransferase: plsY2 (Dia5BBH33_05810).
* 1,2-Diacyl-sn-glycerol => Phosphatidate. ATP + 1,2-Diacyl-sn-glycerol <=> ADP + Phosphatidate (R02240, EC 2.7.1.107). Catalysed by diacylglycerol kinase (ATP): Dia5BBH33_11940.
* 1,2-Diacyl-sn-glycerol => 3-D-Glucosyl-1,2-diacylglycerol. UDP-glucose + 1,2-Diacyl-sn-glycerol <=> UDP + 3-D-Glucosyl-1,2-diacylglycerol (R02689, EC 2.4.1.315). Catalysed by processive 1,2-diacylglycerol beta-glucosyltransferase: Dia5BBH33_07300, Dia5BBH33_15690.
* 3-D-Glucosyl-1,2-diacylglycerol => Diglucosyldiacylglycerol. 3-D-Glucosyl-1,2-diacylglycerol + UDP-glucose <=> Diglucosyldiacylglycerol + UDP (R04377, EC 2.4.1.315). Catalysed by processive 1,2-diacylglycerol beta-glucosyltransferase: Dia5BBH33_07300, Dia5BBH33_15690.
* D-Glyceraldehyde <=> D-Glycerate. D-Glyceraldehyde + NAD+ + H2O <=> D-Glycerate + NADH + H+ (R01752, EC 1.2.1.3). Catalysed by aldehyde dehydrogenase (NAD+): Dia5BBH33_02840, Dia5BBH33_15200.
* Acyl-[acyl-carrier protein] => Acyl phosphate. Acyl-[acyl-carrier protein] + Orthophosphate <=> Acyl phosphate + Acyl-carrier protein (R12240, EC 2.3.1.274). Catalysed by phosphate acyltransferase: Dia5BBH33_06960.
